Organism: Deinococcus terrestris. Proteins placed by automatic annotation (unreviewed entries).

Sub-pathway: D-alanine from L-alanine
Step 1 of 1: alanine racemase (EC 5.1.1.1). Genes: alr (F8S09_01260, A0A7X1NU04)
  L-alanine = D-alanine [RHEA:20249]

Pathway: D-alanine biosynthesis (amino-acid biosynthesis) in Deinococcus terrestris.
